One subsystem of 2766967.3 (emmamglass/ProbioticsAndWomensHealth), a genome-scale metabolic model of Eikenella glucosivorans: 3 reactions and 1 gene.
The model file names no subsystems; reactions are grouped by the subsystem or pathway that their identifiers have in BiGG, VMH, KEGG or MetaCyc, so a group may be only a fragment of its pathway.
The model names genes by KEGG entries, such as abut:Ami103574_04925. These are probably homologs, not this organism's own genes.

- (+)-7-Isojasmonic acid CoA + Acetyl-CoA <=> 3-Oxo-OPC4-CoA + CoA in the cytosol. rxn07689 (EC 2.3.1.16), encoded by abut:Ami103574_04925.
- OPC6-CoA + Acetyl-CoA <=> 3-Oxo-OPC8-CoA + CoA in the cytosol. rxn07681 (EC 2.3.1.16), encoded by abut:Ami103574_04925.
- OPC4-CoA + Acetyl-CoA <=> 3-Oxo-OPC6-CoA + CoA in the cytosol. rxn07685 (EC 2.3.1.16), encoded by abut:Ami103574_04925.

Subsystem: alpha-Linolenic acid metabolism